hereditary spastic paraplegia 55
Mus musculus, Rat Genome Database disease ontology annotations

A hereditary spastic paraplegia that has material basis in mutation in the C12ORF65 gene on chromosome 12q24.

Identifier: DOID:0110807
Synonyms: autosomal recessive spastic paraplegia 55; autosomal recessive spastic paraplegia type 55; SPG55
Parent terms: is a autosomal recessive disease; is a hereditary spastic paraplegia
Evidence codes: ISO sequence orthology

Genes annotated directly (1):
- Mtrfr (mitochondrial translation release factor in rescue): ISO from OMIM; ISO from ClinVar PMID:20598281
